# Novobiocin biosynthesis - Roseomonas sp. FDAARGOS_362
KEGG pathway ros00401
Organism: Roseomonas sp. FDAARGOS_362 (Prokaryotes > Bacteria > Alphaproteobacteria > Roseomonas)
Derived from the reference map by orthology, which does not show that the pathway is active here.
Class: Metabolism > Biosynthesis of other secondary metabolites

Reactions
  L-Tyrosine <=> 3-(4-Hydroxyphenyl)pyruvate. L-Tyrosine + 2-Oxoglutarate <=> 3-(4-Hydroxyphenyl)pyruvate + L-Glutamate (R00734, EC 2.6.1.1, 2.6.1.9). Catalysed by aspartate aminotransferase: CTJ15_06150, CTJ15_06155; histidinol-phosphate aminotransferase: CTJ15_17280.
  Prephenate => 3-(4-Hydroxyphenyl)pyruvate. Prephenate + NAD+ <=> 3-(4-Hydroxyphenyl)pyruvate + CO2 + NADH + H+ (R01728, EC 1.3.1.12). Catalysed by cyclohexadieny/prephenate dehydrogenase: CTJ15_17285; prephenate dehydrogenase: CTJ15_09395.
